Organism: Agromyces atrinae. Proteins placed by automatic annotation (unreviewed entries).

Sub-pathway: D-ribose 5-phosphate from beta-D-ribopyranose
Step 2 of 2: ribokinase (EC 2.7.1.15). Genes: rbsK (ESP50_11620, A0A4Q2M344)
  D-ribose + ATP = D-ribose 5-phosphate + ADP + H(+) [RHEA:13697]

Pathway: D-ribose degradation (carbohydrate metabolism) in Agromyces atrinae.
